Protein biosynthesis > organelle machinery > mitochondrial ribosome > large ribosomal subunit proteome > component mtRPL7/L12
Davidia involucrata, MapMan bin assignment (PLAZA 5.0)

Identifier: 17.7.1.1.8
Parent bin: Protein biosynthesis > organelle machinery > mitochondrial ribosome > large ribosomal subunit proteome

Genes assigned to this bin (7):
Dinv20649 Dinv13838 Dinv40032 Dinv02539 Dinv04043 Dinv26936 Dinv17478
